Organism: Gordonia neofelifaecis NRRL B-59395. Proteins placed by automatic annotation (unreviewed entries).

Member: ribonucleoside-diphosphate reductase (EC 1.17.4.1). Genes: SCNU_00975 (F1YES4), SCNU_00995 (F1YES8)
  a 2'-deoxyribonucleoside 5'-diphosphate + [thioredoxin]-disulfide + H2O = a ribonucleoside 5'-diphosphate + [thioredoxin]-dithiol [RHEA:23252]

Pathway: DNA replication (genetic information processing) in Gordonia neofelifaecis NRRL B-59395.
